# Terpenoid backbone biosynthesis - Yersinia similis
KEGG pathway ysi00900
Organism: Yersinia similis (Prokaryotes > Bacteria > Enterobacteria > Yersinia)
Derived from the reference map by orthology, which does not show that the pathway is active here.
Class: Metabolism > Metabolism of terpenoids and polyketides

Terpenoids, also known as isoprenoids, are a large class of natural products consisting of isoprene (C5) units. There are two biosynthetic pathways, the mevalonate pathway and the non-mevalonate pathway or the MEP/DOXP pathway, for the terpenoid building blocks: isopentenyl diphosphate (IPP) and dimethylallyl diphosphate (DMAPP). The action of prenyltransferases then generates higher-order building blocks: geranyl diphosphate (GPP), farsenyl diphosphate (FPP), and geranylgeranyl diphosphate (GGPP), which are the precursors of monoterpenoids (C10), sesquiterpenoids (C15), and diterpenoids (C20), respectively. Condensation of these building blocks gives rise to the precursors of sterols (C30) and carotenoids (C40). The MEP/DOXP pathway is absent in higher animals and fungi, but in green plants the MEP/DOXP and mevalonate pathways co-exist in separate cellular compartments. The MEP/DOXP pathway, operating in the plastids, is responsible for the formation of essential oil monoterpenes and linalyl acetate, some sesquiterpenes, diterpenes, and carotenoids and phytol. The mevalonate pathway, operating in the cytosol, gives rise to triterpenes, sterols, and most sesquiterpenes.

C5 isoprenoid biosynthesis, non-mevalonate pathway (module M00096, partly present)
Step 1: D-Glyceraldehyde 3-phosphate + Pyruvate <=> 1-Deoxy-D-xylulose 5-phosphate. Pyruvate + D-Glyceraldehyde 3-phosphate <=> 1-Deoxy-D-xylulose 5-phosphate + CO2 (R05636, EC 2.2.1.7). Catalysed by 1-deoxy-D-xylulose-5-phosphate synthase: BF17_13105.
Step 2: 1-Deoxy-D-xylulose 5-phosphate => 2-C-Methyl-D-erythritol 4-phosphate. 2-C-Methyl-D-erythritol 4-phosphate + NADP+ <=> 1-Deoxy-D-xylulose 5-phosphate + NADPH + H+ (R05688, EC 1.1.1.267). Catalysed by 1-deoxy-D-xylulose-5-phosphate reductoisomerase: BF17_01475.
Step 3: 2-C-Methyl-D-erythritol 4-phosphate => 4-(Cytidine 5'-diphospho)-2-C-methyl-D-erythritol. 2-C-Methyl-D-erythritol 4-phosphate + CTP <=> 4-(Cytidine 5'-diphospho)-2-C-methyl-D-erythritol + Diphosphate (R05633, EC 2.7.7.60). Catalysed by 2-C-methyl-D-erythritol 4-phosphate cytidylyltransferase: BF17_12155.
Step 4: 4-(Cytidine 5'-diphospho)-2-C-methyl-D-erythritol => 2-Phospho-4-(cytidine 5'-diphospho)-2-C-methyl-D-erythritol. 4-(Cytidine 5'-diphospho)-2-C-methyl-D-erythritol + ATP <=> 2-Phospho-4-(cytidine 5'-diphospho)-2-C-methyl-D-erythritol + ADP (R05634, EC 2.7.1.148). Catalysed by 4-diphosphocytidyl-2-C-methyl-D-erythritol kinase: BF17_19050.
Step 5: 2-Phospho-4-(cytidine 5'-diphospho)-2-C-methyl-D-erythritol => 2-C-Methyl-D-erythritol 2,4-cyclodiphosphate. 2-Phospho-4-(cytidine 5'-diphospho)-2-C-methyl-D-erythritol <=> 2-C-Methyl-D-erythritol 2,4-cyclodiphosphate + CMP (R05637, EC 4.6.1.12). Catalysed by 2-C-methyl-D-erythritol 2,4-cyclodiphosphate synthase: ispF (BF17_12160).
Step 6: 2-C-Methyl-D-erythritol 2,4-cyclodiphosphate => 1-Hydroxy-2-methyl-2-butenyl 4-diphosphate. 2-C-Methyl-D-erythritol 2,4-cyclodiphosphate + 2 Reduced ferredoxin <=> 1-Hydroxy-2-methyl-2-butenyl 4-diphosphate + H2O + 2 Oxidized ferredoxin (R08689, EC 1.17.7.1). Catalysed by (E)-4-hydroxy-3-methylbut-2-enyl-diphosphate synthase: BF17_00585. Alternatively: 1-Hydroxy-2-methyl-2-butenyl 4-diphosphate + H2O + Oxidized flavodoxin <=> 2-C-Methyl-D-erythritol 2,4-cyclodiphosphate + Reduced flavodoxin (R10859, EC 1.17.7.3). Catalysed by (E)-4-hydroxy-3-methylbut-2-enyl-diphosphate synthase: BF17_00585.
Step 7: 1-Hydroxy-2-methyl-2-butenyl 4-diphosphate => Isopentenyl diphosphate. 1-Hydroxy-2-methyl-2-butenyl 4-diphosphate + 2 Reduced ferredoxin + 2 H+ <=> Isopentenyl diphosphate + 2 Oxidized ferredoxin + H2O (R05884, EC 1.17.7.4). Catalysed by 4-hydroxy-3-methylbut-2-en-1-yl diphosphate reductase: ispH (BF17_11380).
Step 8: Isopentenyl diphosphate <=> Dimethylallyl diphosphate. Reaction R01123. No gene is listed for this step.

C10-C20 isoprenoid biosynthesis, bacteria (module M00364, partly present)
Step 1: Dimethylallyl diphosphate + Isopentenyl diphosphate => Geranyl diphosphate. Dimethylallyl diphosphate + Isopentenyl diphosphate <=> Diphosphate + Geranyl diphosphate (R01658, EC 2.5.1.1). Catalysed by farnesyl diphosphate synthase: BF17_13110.
Step 2: Geranyl diphosphate + Isopentenyl diphosphate => trans,trans-Farnesyl diphosphate. Geranyl diphosphate + Isopentenyl diphosphate <=> Diphosphate + trans,trans-Farnesyl diphosphate (R02003, EC 2.5.1.10). Catalysed by farnesyl diphosphate synthase: BF17_13110.
Step 3: trans,trans-Farnesyl diphosphate + Isopentenyl diphosphate => Geranylgeranyl diphosphate. Reaction R02061. No gene is listed for this step.

Further reactions
* Acetoacetyl-CoA + Acetyl-CoA => (S)-3-Hydroxy-3-methylglutaryl-CoA. (S)-3-Hydroxy-3-methylglutaryl-CoA + CoA <=> Acetyl-CoA + H2O + Acetoacetyl-CoA (R01978, EC 2.3.3.10). Catalysed by hydroxymethylglutaryl-CoA synthase: BF17_16835.
* trans-Anhydromevalonate 5-phosphate => Isopentenyl phosphate. trans-Anhydromevalonate 5-phosphate <=> Isopentenyl phosphate + CO2 (R12895, EC 4.1.1.126). Catalysed by flavin prenyltransferase: BF17_22510.
* 1-Hydroxy-2-methyl-2-butenyl 4-diphosphate => Dimethylallyl diphosphate. Dimethylallyl diphosphate + 2 Oxidized ferredoxin + H2O <=> 1-Hydroxy-2-methyl-2-butenyl 4-diphosphate + 2 Reduced ferredoxin + 2 H+ (R08210, EC 1.17.7.4). Catalysed by 4-hydroxy-3-methylbut-2-en-1-yl diphosphate reductase: ispH.
* trans,trans-Farnesyl diphosphate => di-trans,poly-cis-Undecaprenyl diphosphate. trans,trans-Farnesyl diphosphate + 8 Isopentenyl diphosphate <=> di-trans,poly-cis-Undecaprenyl diphosphate + 8 Diphosphate (R06447, EC 2.5.1.31). Catalysed by undecaprenyl diphosphate synthase: BF17_01470.
* trans,trans-Farnesyl diphosphate => all-trans-Octaprenyl diphosphate. trans,trans-Farnesyl diphosphate + 5 Isopentenyl diphosphate <=> all-trans-Octaprenyl diphosphate + 5 Diphosphate (R09248, EC 2.5.1.90). Catalysed by octaprenyl-diphosphate synthase: BF17_10530.

Compounds on the reference map, across all species
Pyruvate; Acetyl-CoA; D-Glyceraldehyde 3-phosphate; Isopentenyl diphosphate; Dimethylallyl diphosphate; Acetoacetyl-CoA; Geranyl diphosphate; Geranylgeranyl diphosphate; (S)-3-Hydroxy-3-methylglutaryl-CoA; (R)-Mevalonate; trans,trans-Farnesyl diphosphate; (R)-5-Phosphomevalonate; (2E,6E)-Farnesol; (R)-5-Diphosphomevalonate; all-trans-Hexaprenyl diphosphate; cis-1,4-Polyisoprene; 2-trans,6-trans-Farnesal; all-trans-Nonaprenyl diphosphate; all-trans-Octaprenyl diphosphate; all-trans-Heptaprenyl diphosphate; all-trans-Pentaprenyl diphosphate; Protein C-terminal S-farnesyl-L-cysteine; di-trans,poly-cis-Undecaprenyl diphosphate; Protein C-terminal S-farnesyl-L-cysteine methyl ester; Phytyl diphosphate; ditrans,polycis-Polyprenyl diphosphate; Polyprenol; 2-C-Methyl-D-erythritol 4-phosphate; 4-(Cytidine 5'-diphospho)-2-C-methyl-D-erythritol; 2-Phospho-4-(cytidine 5'-diphospho)-2-C-methyl-D-erythritol; 1-Deoxy-D-xylulose 5-phosphate; 2-C-Methyl-D-erythritol 2,4-cyclodiphosphate; 1-Hydroxy-2-methyl-2-butenyl 4-diphosphate; Isoprene; 2-cis,6-trans-Farnesyl diphosphate; all-trans-Decaprenyl diphosphate; trans,octacis-Decaprenyl diphosphate; Farnesylcysteine; 2-cis,6-cis-Farnesyl diphosphate; tritrans,heptacis-Undecaprenyl diphosphate; trans,polycis-Polyprenyl diphosphate; S-Farnesyl protein; trans,trans-Farnesyl phosphate; Isopentenyl phosphate; (R)-Mevalonate 3-phosphate; (R)-Mevalonate 3,5-bisphosphate; trans-Anhydromevalonate 5-phosphate

Related pathways
* Glycolysis / Gluconeogenesis; Ubiquinone and other terpenoid-quinone biosynthesis; Cysteine and methionine metabolism
